Organism: Allium sativum
Source: MapMan bin assignment (PLAZA 5.0)

Genes assigned to this bin (1):
- Asa2G06272

MapMan bin: Cell cycle organisation > mitosis and meiosis > chromosome segregation > centromere assembly and maintenance > chromosome passenger complex (CPC) > kinase component beta-AURORA
Identifier: 13.3.2.2.1.1
Parent bin: Cell cycle organisation > mitosis and meiosis > chromosome segregation > centromere assembly and maintenance > chromosome passenger complex (CPC)
